Glycine, serine and threonine metabolism in unclassified Mediterranea (metagenomic species pangenome msp_1278)
Subsystem of Gut microbiome atlas model msp_1278, a genome-scale metabolic model of unclassified Mediterranea (metagenomic species pangenome msp_1278). It holds 15 reactions.
The model file names no subsystems; reactions are grouped by the subsystem or pathway that their identifiers have in BiGG, VMH, KEGG or MetaCyc, so a group may be only a fragment of its pathway.

1. L-serine ammonia-lyase, EC 4.2.1.13, 4.3.1.15, 4.3.1.17, 4.3.1.19
   L-Serine => NH3 + Pyruvate  (cytosol)

2. Succinyl-CoA:glycine C-succinyl-transferase(decarboxylating), EC 2.3.1.29, 2.3.1.37
   CoA + L-2-Amino-acetoacetate => Acetyl-CoA + Glycine  (cytosol)

3. glycine:lipoylprotein oxidoreductase (decarboxylating and, EC 1.4.4.2
   Glycine + H+ + Lipoylprotein => CO2 + S-Aminomethyldihydrolipoylprotein  (cytosol)

4. S-aminomethyldihydrolipoylprotein:(6S)-tetrahydrofolate, EC 2.1.2.10
   Tetrahydrofolate + S-Aminomethyldihydrolipoylprotein <=> NH3 + 5-10-Methylenetetrahydrofolate + Dihydrolipolprotein  (cytosol)

5. ATP:L-aspartate 4-phosphotransferase, EC 2.7.2.4
   ATP + L-Aspartate + H+ <=> ADP + 4-Phospho-L-aspartate  (cytosol)

6. L-Aspartate-4-semialdehyde:NADP+ oxidoreductase (phosphorylating), EC 1.2.1.11
   NADP + Phosphate + L-Aspartate4-semialdehyde <=> NADPH + 4-Phospho-L-aspartate  (cytosol)

7. L-Threonine:NAD+ oxidoreductase, EC 1.1.1.103
   NADH + H+ + L-2-Amino-acetoacetate => NAD + L-Threonine  (cytosol)

8. O-Phospho-L-homoserine phospho-lyase (adding water), EC 4.2.3.1, 4.2.99.2
   H2O + O-Phospho-L-homoserine => Phosphate + H+ + L-Threonine  (cytosol)

9. p-cumic alcohol:NAD+ oxidoreductase, EC 1.2.1.8
   H2O + NAD + Betaine aldehyde => NADH + 2 H+ + BET  (cytosol)

10. p-Cumic alcohol:NADP+ oxidoreductase, EC 1.2.1.8
   H2O + NADP + Betaine aldehyde => NADPH + 2 H+ + BET  (cytosol)

11. L-Serine hydro-lyase (adding indoleglycerol-phosphate), EC 4.2.1.20
   L-Serine + Indoleglycerol phosphate => H2O + L-Tryptophan + Glyceraldehyde3-phosphate  (cytosol)

12. 3-Phosphoserine:2-oxoglutarate aminotransferase, EC 2.6.1.52
   2-Oxoglutarate + phosphoserine <=> L-Glutamate + 3-Phosphonooxypyruvate  (cytosol)

13. 3-Phospho-D-glycerate:NAD+ 2-oxidoreductase, EC 1.1.1.95
   NADH + H+ + 3-Phosphonooxypyruvate => NAD + 3-Phosphoglycerate  (cytosol)

14. CDPdiacylglycerol:L-serine 3-O-phosphatidyltransferase, EC 2.7.8.8
   L-Serine + CDP-diacylglycerol => CMP + H+ + ps_BS  (cytosol)

15. L-2,4-diaminobutanoate carboxy-lyase, EC 4.1.1.86
   H+ + L-2,4-Diaminobutyrate => CO2 + 1,3-Propanediamine  (cytosol)